Flp/Tad pili in Skermania piniformis DSM 43998

Genome GCF_019285775.1 (Actinomycetota); 4 of 12 orthologous groups present.

- CpaB, Flp/Tad pilus assembly protein CpaB/RcpC (COG3745): KV203_RS15150 (WP_083530117.1, 216 aa)
- CpaE, Flp/Tad pilus assembly ATPase CpaE/TadZ, contains N-terminal REC/TadZ_N domain (COG4963): KV203_RS01815 (WP_083529765.1, 378 aa)
- CpaF, Flp/Tad pilus assembly ATPase CpaF/TadA (COG4962): KV203_RS01820 (WP_066466939.1, 390 aa)
- TadB, Flp/Tad pilus assembly platform protein TadB (COG4965): KV203_RS01825 (WP_066466938.1, 270 aa)
Not found in this genome: CpaA (COG4960), CpaC (COG4964), Flp (COG3847), RcpB (COG6008), TadC (COG2064), TadD (COG5010), TadE (COG4961), TadF (COG6007)
